Heme biosynthesis in Ferroglobus placidus DSM 10642

Genome GCF_000025505.1 (Euryarchaeota); 10 of 14 orthologous groups present.

- GlnS, Glutamyl-tRNA synthetase (COG0008; EC 6.1.1.17): FERP_RS07465 (WP_012965993.1, 551 aa)
  tRNA(Glu) + L-glutamate + ATP = L-glutamyl-tRNA(Glu) + AMP + diphosphate
- HemA, Glutamyl-tRNA reductase (COG0373; EC 1.2.1.70): FERP_RS08860 (WP_012966250.1, 439 aa)
  (S)-4-amino-5-oxopentanoate + tRNA(Glu) + NADP(+) = L-glutamyl-tRNA(Glu) + NADPH + H(+)
- HemL, Glutamate-1-semialdehyde aminotransferase (COG0001; EC 5.4.3.8): FERP_RS05655 (WP_012965636.1, 428 aa), FERP_RS08870 (WP_012966252.1, 415 aa)
  (S)-4-amino-5-oxopentanoate = 5-aminolevulinate
- HemB, Delta-aminolevulinic acid dehydratase (porphobilinogen synthase) (COG0113; EC 4.2.1.24): FERP_RS08865 (WP_012966251.1, 321 aa)
  2 5-aminolevulinate = porphobilinogen + 2 H2O + H(+)
- HemC, Porphobilinogen deaminase (COG0181; EC 2.5.1.61): FERP_RS08875 (WP_012966253.1, 292 aa)
  4 porphobilinogen + H2O = hydroxymethylbilane + 4 NH4(+)
- HemD, Uroporphyrinogen-III synthase (COG1587; EC 4.2.1.75): FERP_RS04580 (WP_012965426.1, 228 aa)
  hydroxymethylbilane = uroporphyrinogen III + H2O
- HemE, Uroporphyrinogen-III decarboxylase (COG0407; EC 4.1.1.37): FERP_RS08750 (WP_012966229.1, 341 aa), FERP_RS08810 (WP_012966241.1, 343 aa), FERP_RS08825 (WP_012966243.1, 355 aa)
  uroporphyrinogen III + 4 H(+) = coproporphyrinogen III + 4 CO2
- FldA, Protoporphyrinogen IX dehydrogenase (menaquionone) (COG0716; EC 1.3.5.3): FERP_RS08715 (WP_012966222.1, 148 aa)
  protoporphyrinogen IX + 3 a quinone = protoporphyrin IX + 3 a quinol
- HemY, Protoporphyrinogen IX oxidase (COG1232; EC 1.3.3.4): FERP_RS11735 (WP_012966800.1, 401 aa)
  protoporphyrinogen IX + 3 O2 = protoporphyrin IX + 3 H2O2
- CysG2, Siroheme synthase (precorrin-2 oxidase/ferrochelatase domain) (COG1648; EC 1.3.1.76): FERP_RS00065 (WP_012964553.1, 233 aa)
  precorrin-2 + NAD(+) = sirohydrochlorin + NADH + 2 H(+)
Not found in this genome: HemF (COG0408), HemN (COG0635), HemJ (COG1981), HemH (COG0276)
